A KEGG organism pathway
Organism: Mycolicibacterium gadium (Prokaryotes > Bacteria > Actinomycetota > Mycolicibacterium)
Genes are placed on KEGG's reference pathway by orthology. The organism may not use every step.

## Reactions
2-Hydroxycyclohexane-1-carbonyl-CoA => 2-Oxocyclohexane-1-carbonyl-CoA. 2-Hydroxycyclohexane-1-carbonyl-CoA + NAD+ <=> 2-Oxocyclohexane-1-carbonyl-CoA + NADH + H+ (R05582, EC 1.1.1.-). Catalysed by 2-hydroxycyclohexanecarboxyl-CoA dehydrogenase: MGAD_17480, MGAD_20530, fabG_7 (MGAD_56930), MGAD_57280.
2-Oxo-2,3-dihydrofuran-5-acetate => 3-Oxoadipate. 2-Oxo-2,3-dihydrofuran-5-acetate + H2O <=> 3-Oxoadipate (R02991, EC 3.1.1.24). Catalysed by 3-oxoadipate enol-lactonase: MGAD_03580, MGAD_47840; 3-oxoadipate enol-lactonase / 4-carboxymuconolactone decarboxylase: MGAD_12740.
2-Hydroxy-2,4-pentadienoate => 4-Hydroxy-2-oxopentanoate. 2-Hydroxy-2,4-pentadienoate + H2O <=> 4-Hydroxy-2-oxopentanoate (R02601, EC 4.2.1.80). Catalysed by 2-keto-4-pentenoate hydratase: MGAD_32360, MGAD_37080.
4-Hydroxy-2-oxopentanoate => Acetaldehyde + Pyruvate. Acetaldehyde + Pyruvate <=> 4-Hydroxy-2-oxopentanoate (R00750, EC 4.1.3.39). Catalysed by 4-hydroxy 2-oxovalerate aldolase: bphI-2 (MGAD_37060).
Acetaldehyde <=> Acetyl-CoA. Acetaldehyde + CoA + NAD+ <=> Acetyl-CoA + NADH + H+ (R00228, EC 1.2.1.10). Catalysed by acetaldehyde dehydrogenase: mhpF (MGAD_37070).
3-Oxoadipate => 3-Oxoadipyl-CoA. Succinyl-CoA + 3-Oxoadipate <=> Succinate + 3-Oxoadipyl-CoA (R02990, EC 2.8.3.6). Catalysed by 3-oxoadipate CoA-transferase, alpha subunit: MGAD_12730; 3-oxoadipate CoA-transferase, beta subunit: catJ (MGAD_12720).
3-Oxoadipyl-CoA => Succinyl-CoA + Acetyl-CoA. Succinyl-CoA + Acetyl-CoA <=> CoA + 3-Oxoadipyl-CoA (R00829, EC 2.3.1.16). Catalysed by acetyl-CoA acyltransferase: MGAD_13150, MGAD_19780, ltp1_1 (MGAD_30140), ltp1_2 (MGAD_31530), MGAD_52880, MGAD_56700, fadA5 (MGAD_37270), fadA6 (MGAD_37410).
3,4-Dihydroxybenzoate => 3-Carboxy-cis,cis-muconate. 3,4-Dihydroxybenzoate + Oxygen <=> 3-Carboxy-cis,cis-muconate (R01631, EC 1.13.11.3). Catalysed by protocatechuate 3,4-dioxygenase, alpha subunit: pcaG_1 (MGAD_12760), pcaG_2 (MGAD_32080); protocatechuate 3,4-dioxygenase, beta subunit: pcaH (MGAD_12770).
3-Carboxy-cis,cis-muconate => 2-Carboxy-2,5-dihydro-5-oxofuran-2-acetate. 2-Carboxy-2,5-dihydro-5-oxofuran-2-acetate <=> 3-Carboxy-cis,cis-muconate (R03307, EC 5.5.1.2). Catalysed by 3-carboxy-cis,cis-muconate cycloisomerase: pcaB (MGAD_12750).
2-Carboxy-2,5-dihydro-5-oxofuran-2-acetate <=> 2-Oxo-2,3-dihydrofuran-5-acetate. 2-Carboxy-2,5-dihydro-5-oxofuran-2-acetate <=> 2-Oxo-2,3-dihydrofuran-5-acetate + CO2 (R03470, EC 4.1.1.44). Catalysed by 4-carboxymuconolactone decarboxylase: MGAD_21600, pcaC_2 (MGAD_23030), pcaC_3 (MGAD_36160), MGAD_56640; 3-oxoadipate enol-lactonase / 4-carboxymuconolactone decarboxylase: MGAD_12740.
Parapyruvate => Pyruvate. Parapyruvate <=> 2 Pyruvate (R00008, EC 4.1.3.17). Catalysed by 4-hydroxy-4-methyl-2-oxoglutarate aldolase: MGAD_32400.
3-Hydroxypimeloyl-CoA => 3-Oxopimeloyl-CoA. 3-Hydroxypimeloyl-CoA + NAD+ <=> 3-Oxopimeloyl-CoA + NADH + H+ (R05305, EC 1.1.1.35). Catalysed by 3-hydroxyacyl-CoA dehydrogenase / enoyl-CoA hydratase / 3-hydroxybutyryl-CoA epimerase: MGAD_35040.
3-Oxopimeloyl-CoA => Glutaryl-CoA. 3-Oxopimeloyl-CoA + CoA <=> Glutaryl-CoA + Acetyl-CoA (R05586, EC 2.3.1.16). Catalysed by acetyl-CoA acyltransferase: MGAD_13150, MGAD_19780, ltp1_1, ltp1_2, MGAD_52880, MGAD_56700, fadA5, fadA6.
Crotonoyl-CoA => (S)-3-Hydroxybutanoyl-CoA. (S)-3-Hydroxybutanoyl-CoA <=> Crotonoyl-CoA + H2O (R03026, EC 4.2.1.17). Catalysed by enoyl-CoA hydratase: MGAD_06680, MGAD_06770, MGAD_11810, MGAD_16080, echA17 (MGAD_18800), MGAD_19790, echA13_1 (MGAD_20570), MGAD_20790, MGAD_23940, MGAD_25710, MGAD_28410, MGAD_28430, MGAD_28990, MGAD_30000, MGAD_30010, MGAD_30930, MGAD_32770, MGAD_34380, MGAD_36600, MGAD_36850, MGAD_37340, echA21 (MGAD_40270), echA1_1 (MGAD_45500), echA2 (MGAD_48810), MGAD_50660, MGAD_50690, MGAD_51120, MGAD_52970, MGAD_56110, MGAD_56550, MGAD_57170, MGAD_57940, echA13_2 (MGAD_58740), MGAD_00760; 3-hydroxyacyl-CoA dehydrogenase / enoyl-CoA hydratase / 3-hydroxybutyryl-CoA epimerase: MGAD_35040.
(S)-3-Hydroxybutanoyl-CoA => Acetoacetyl-CoA. (S)-3-Hydroxybutanoyl-CoA + NADP+ <=> Acetoacetyl-CoA + NADPH + H+ (R01976, EC 1.1.1.157). Catalysed by 3-hydroxybutyryl-CoA dehydrogenase: MGAD_48950.
Acetoacetyl-CoA => Acetyl-CoA. 2 Acetyl-CoA <=> CoA + Acetoacetyl-CoA (R00238, EC 2.3.1.16, 2.3.1.9). Catalysed by acetyl-CoA C-acetyltransferase: MGAD_19780, MGAD_07930, MGAD_19900, MGAD_22930, MGAD_29970, MGAD_32900, MGAD_33850, MGAD_35050, MGAD_36910, fadA5, fadA6, MGAD_45720, MGAD_55580; acetyl-CoA acyltransferase: MGAD_13150, MGAD_19780, ltp1_1, ltp1_2, MGAD_52880, MGAD_56700, fadA5, fadA6.
Glutaconyl-1-CoA => Crotonoyl-CoA. Glutaconyl-1-CoA <=> Crotonoyl-CoA + CO2 (R03028, EC 1.3.8.6, 7.2.4.5). Catalysed by glutaconyl-CoA/methylmalonyl-CoA decarboxylase subunit delta: MGAD_09000.
(1E)-4-Oxobut-1-ene-1,2,4-tricarboxylate => 4-Carboxy-4-hydroxy-2-oxoadipate. 4-Carboxy-4-hydroxy-2-oxoadipate <=> (1E)-4-Oxobut-1-ene-1,2,4-tricarboxylate + H2O (R04478, EC 4.2.1.83). Catalysed by 4-oxalmesaconate hydratase: fldW (MGAD_32390).
4-Carboxy-4-hydroxy-2-oxoadipate <=> Oxaloacetate + Pyruvate (R00350, EC 4.1.3.17). Catalysed by 4-hydroxy-4-methyl-2-oxoglutarate aldolase: MGAD_32400.

This pathway is Benzoate degradation - Mycolicibacterium gadium.
KEGG pathway mgad00362
Class: Metabolism > Xenobiotics biodegradation and metabolism
